L-valine biosynthesis in Paracoccus shanxieyensis

Class: Amino-acid biosynthesis. Proteins placed by automatic annotation (unreviewed entries).

Sub-pathway: L-valine from pyruvate
Step 1 of 4: acetolactate synthase (EC 2.2.1.6). Genes: ilvN (GL284_09100, A0A6L6IX25), GL284_09105 (A0A6L6IZC8)
  2 pyruvate + H(+) = (2S)-2-acetolactate + CO2 [RHEA:25249]
Step 2 of 4: ketol-acid reductoisomerase (NADP(+)) (EC 1.1.1.86); ketol-acid reductoisomerase [NAD(P)(+)] (EC 1.1.1.383). Genes: ilvC (GL284_03810, A0A6L6IUU7)
  (2R)-2,3-dihydroxy-3-methylbutanoate + NADP(+) = (2S)-2-acetolactate + NADPH + H(+) [RHEA:22068]
  (2R,3R)-2,3-dihydroxy-3-methylpentanoate + NADP(+) = (S)-2-ethyl-2-hydroxy-3-oxobutanoate + NADPH + H(+) [RHEA:13493]
Step 3 of 4: dihydroxy-acid dehydratase (EC 4.2.1.9). Genes: ilvD (GL284_15955, A0A6L6IZ45)
  (2R)-2,3-dihydroxy-3-methylbutanoate = 3-methyl-2-oxobutanoate + H2O [RHEA:24809]
  (2R,3R)-2,3-dihydroxy-3-methylpentanoate = (S)-3-methyl-2-oxopentanoate + H2O [RHEA:27694]
Step 4 of 4: branched-chain-amino-acid transaminase (EC 2.6.1.42). Genes: ilvE (GL284_01925, A0A6L6IWP8)
  L-leucine + 2-oxoglutarate = 4-methyl-2-oxopentanoate + L-glutamate [RHEA:18321]
  L-isoleucine + 2-oxoglutarate = (S)-3-methyl-2-oxopentanoate + L-glutamate [RHEA:24801]
  L-valine + 2-oxoglutarate = 3-methyl-2-oxobutanoate + L-glutamate [RHEA:24813]
